Organism: Streptomyces puniciscabiei. Proteins placed by automatic annotation (unreviewed entries).

Other members. Genes: FB563_3517 (A0A542UHE0)

Pathway: protein glycosylation (protein modification) in Streptomyces puniciscabiei.
